Pathway: Inositol phosphate metabolism - Mycolicibacterium tokaiense
KEGG pathway mty00562
Organism: Mycolicibacterium tokaiense (Prokaryotes > Bacteria > Actinomycetota > Mycolicibacterium)
Projected from a reference pathway through KEGG orthologs, so not all of it need apply to this organism.
Class: Metabolism > Carbohydrate metabolism

[Reactions]
  1D-myo-Inositol 3-phosphate => myo-Inositol. 1D-myo-Inositol 3-phosphate + H2O <=> myo-Inositol + Orthophosphate (R01187, EC 3.1.3.25). Catalysed by myo-inositol-1(or 4)-monophosphatase: suhB (MTOK_41940), impA (MTOK_45370).
  Inositol 1-phosphate => myo-Inositol. Inositol 1-phosphate + H2O <=> myo-Inositol + Orthophosphate (R01185, EC 3.1.3.25). Catalysed by myo-inositol-1(or 4)-monophosphatase: suhB, impA.
  myo-Inositol <=> 2,4,6/3,5-Pentahydroxycyclohexanone. myo-Inositol + NAD+ <=> 2,4,6/3,5-Pentahydroxycyclohexanone + NADH + H+ (R01183, EC 1.1.1.18). Catalysed by myo-inositol 2-dehydrogenase / D-chiro-inositol 1-dehydrogenase: MTOK_60130, iolG (MTOK_60270).
  2,4,6/3,5-Pentahydroxycyclohexanone <=> 3D-3,5/4-Trihydroxycyclohexane-1,2-dione. 2,4,6/3,5-Pentahydroxycyclohexanone <=> 3D-3,5/4-Trihydroxycyclohexane-1,2-dione + H2O (R02782, EC 4.2.1.44). Catalysed by inosose dehydratase: MTOK_60140, MTOK_60260.
  3D-3,5/4-Trihydroxycyclohexane-1,2-dione => 5-Deoxy-D-glucuronate. 3D-3,5/4-Trihydroxycyclohexane-1,2-dione + H2O <=> 5-Deoxy-D-glucuronate (R08603, EC 3.7.1.22). Catalysed by 3D-(3,5/4)-trihydroxycyclohexane-1,2-dione acylhydrolase (decyclizing): MTOK_60250.
  5-Deoxy-D-glucuronate <=> 2-Deoxy-5-keto-D-gluconic acid (R08503, EC 5.3.1.30). Catalysed by 5-deoxy-glucuronate isomerase: MTOK_60240.
  2-Deoxy-5-keto-D-gluconic acid => 2-Deoxy-5-keto-D-gluconic acid 6-phosphate. 2-Deoxy-5-keto-D-gluconic acid + ATP <=> 2-Deoxy-5-keto-D-gluconic acid 6-phosphate + ADP (R05661, EC 2.7.1.92). Catalysed by 5-dehydro-2-deoxygluconokinase: MTOK_60220.
  3-Oxopropanoate => Acetyl-CoA. 3-Oxopropanoate + CoA + NAD+ <=> Acetyl-CoA + CO2 + NADH + H+ (R00705, EC 1.2.1.18, 1.2.1.27). Catalysed by malonate-semialdehyde dehydrogenase (acetylating) / methylmalonate-semialdehyde dehydrogenase: mmsA_1 (MTOK_00490), mmsA_2 (MTOK_32600).
  3-Oxopropanoate => Acetyl-CoA. 3-Oxopropanoate + CoA + NADP+ <=> Acetyl-CoA + CO2 + NADPH + H+ (R00706, EC 1.2.1.18). Catalysed by malonate-semialdehyde dehydrogenase (acetylating) / methylmalonate-semialdehyde dehydrogenase: mmsA_1, mmsA_2.
  Glycerone phosphate => D-Glyceraldehyde 3-phosphate. D-Glyceraldehyde 3-phosphate <=> Glycerone phosphate (R01015, EC 5.3.1.1). Catalysed by triosephosphate isomerase (TIM): tpiA (MTOK_44210).
  1D-myo-Inositol 3-phosphate => 1-Phosphatidyl-1D-myo-inositol 3-phosphate. 1D-myo-Inositol 3-phosphate + CDP-diacylglycerol <=> 1-Phosphatidyl-1D-myo-inositol 3-phosphate + CMP (R13328, EC 2.7.8.-). Catalysed by phosphatidylinositol phosphate synthase: MTOK_42690.
  myo-Inositol 4-phosphate => myo-Inositol. myo-Inositol 4-phosphate + H2O <=> myo-Inositol + Orthophosphate (R01186, EC 3.1.3.25). Catalysed by myo-inositol-1(or 4)-monophosphatase: suhB, impA.
  D-Glucose 6-phosphate <=> 1D-myo-Inositol 3-phosphate (R07324, EC 5.5.1.4). Catalysed by myo-inositol-1-phosphate synthase: ino1 (MTOK_16450).
  1D-chiro-Inositol <=> 1-Keto-D-chiro-inositol. 1D-chiro-Inositol + NAD+ <=> 1-Keto-D-chiro-inositol + NADH + H+ (R09951, EC 1.1.1.369). Catalysed by myo-inositol 2-dehydrogenase / D-chiro-inositol 1-dehydrogenase: MTOK_60130, iolG.
